Pathway: Porphyrin metabolism - Candidatus Legionella polyplacis
KEGG pathway les00860
Organism: Candidatus Legionella polyplacis (Prokaryotes > Bacteria > other Gammaproteobacteria > Legionella)
Genes are placed on KEGG's reference pathway by orthology. The organism may not use every step.
Class: Metabolism > Metabolism of cofactors and vitamins

Reactions:
* L-Glutamate => L-Glutamyl-tRNA(Glu). tRNA(Glu) + L-Glutamate + ATP <=> L-Glutamyl-tRNA(Glu) + Diphosphate + AMP (R05578, EC 6.1.1.17). Catalysed by glutamyl-tRNA synthetase: CCU22_02495.
* Heme O => Heme A. Heme O + H2O + 2 Acceptor <=> Heme A + 2 Reduced acceptor (R07412, EC 1.17.99.9). Catalysed by heme a synthase: CCU22_02155.
